AMP biosynthesis via de novo pathway in Candidatus Syntrophocurvum alkaliphilum

Class: Purine metabolism. Proteins placed by automatic annotation (unreviewed entries).

Sub-pathway: AMP from IMP
Step 1 of 2: adenylosuccinate synthase (EC 6.3.4.4). Genes: purA (SYNTR_2054, A0A6I6DP30)
  IMP + L-aspartate + GTP = N(6)-(1,2-dicarboxyethyl)-AMP + GDP + phosphate + 2 H(+) [RHEA:15753]
Step 2 of 2: adenylosuccinate lyase (EC 4.3.2.2). Genes: SYNTR_0214 (A0A6I6D8A0)
  N(6)-(1,2-dicarboxyethyl)-AMP = fumarate + AMP [RHEA:16853]
  (2S)-2-[5-amino-1-(5-phospho-beta-D-ribosyl)imidazole-4-carboxamido]succinate = 5-amino-1-(5-phospho-beta-D-ribosyl)imidazole-4-carboxamide + fumarate [RHEA:23920]
